GDP-L-fucose biosynthesis via de novo pathway in Allostella humosa

Class: Nucleotide-sugar biosynthesis. Proteins placed by automatic annotation (unreviewed entries).

Sub-pathway: GDP-L-fucose from GDP-alpha-D-mannose
Step 2 of 2: GDP-L-fucose synthase (EC 1.1.1.271). Genes: fcl (EDC65_4046, A0A3N1KVS1)
  GDP-beta-L-fucose + NADP(+) = GDP-4-dehydro-alpha-D-rhamnose + NADPH + H(+) [RHEA:18885]
